Gut microbiome atlas model msp_0780: Reactions with no subsystem (part 1 of 2)
Organism: unclassified Lachnoclostridium (metagenomic species pangenome msp_0780)
371 reactions.

reaction | equation | compartment | EC | gene rule | PMID
Raffinose:raffinose alpha-D-galactosyltransferase | 2 Melitose <-> Sucrose + 1F-alpha-D-Galactosylraffinose | cytosol | 2.4.1.166 | - | -
Triphosphate phosphohydrolase | Phosphate + PPi -> H2O + Triphosphate | cytosol | 3.6.1.25, 3.6.1.1 | - | -
ATP:polyphosphate phosphotransferase | ADP + H+ + Triphosphate -> ATP + PPi | cytosol | 2.7.4.1 | - | -
adenylate kinase (Inorganic triphosphate) | AMP + H+ + Triphosphate <-> ADP + PPi | cytosol | 2.7.4.3 | - | -
Adenosine 3',5'-bisphosphate 3'(2')-phosphohydrolase | H2O + Adenosine 3-5-bisphosphate -> Phosphate + AMP + H+ | cytosol | 3.1.3.7 | - | -
S-Adenosyl-L-homocysteine aminohydrolase | NH3 + S-Inosyl-L-homocysteine -> H2O + S-Adenosyl-homocysteine + H+ | cytosol | 3.5.4.28 | - | -
S-Adenosyl-L-methionine:uroporphyrin-III C-methyltransferase | 2 S-Adenosyl-L-methionine + 2 H+ + Uroporphyrin III <-> 2 S-Adenosyl-homocysteine + Sirohydrochlorin | cytosol | 2.1.1.107 | - | -
S-adenosyl-L-methionine:cobalt-factor-II C20-methyltransferase | S-Adenosyl-L-methionine + Cobalt-precorrin 2 <-> S-Adenosyl-homocysteine + H+ + Cobalt-precorrin 3 | cytosol | 2.1.1.151 | - | -
uroporphyrinogen methyltransferase | 2 S-Adenosyl-L-methionine + UroporphyrinogenIII <-> 2 S-Adenosyl-homocysteine + 4 H+ + Sirohydrochlorin | cytosol | 2.1.1.107 | - | -
sirohydrochlorin ferrochelatase | Fe2+ + Sirohydrochlorin <-> 2 H+ + Siroheme | cytosol | - | - | -
Biomass_Bacteria | 54.613 H2O + 59.98 ATP + 0.001787 NAD + 4.5e-05 NADH + 0.000335 NADPH + 0.000112 NADP + 0.000168 CoA + 0.01128 NH3 + 0.000223 FAD + 0.000223 Pyridoxal phosphate + 0.000223 S-Adenosyl-L-methionine + 0.000279 Acetyl-CoA + 0.2557 L-Glutamate + 0.000223 Heme + 0.003008 Mn2+ + 0.5953 Glycine + 0.003008 Zn2+ + 0.4991 L-Alanine + 0.2091 GTP + 0.3334 L-Lysine + 0.2342 L-Aspartate + 0.000223 GSH + 0.00376 Sulfate + 0.2874 L-Arginine + 0.1298 CTP + 0.2557 L-Glutamine + 0.2097 L-Serine + 0.000223 TPP + 0.003008 Cu2+ + 0.1493 L-Methionine + 0.1401 UTP + 0.004512 Ca2+ + 0.05523 L-Tryptophan + 0.18 L-Phenylalanine + 0.134 L-Tyrosine + 3.1e-05 Malonyl-CoA + 9.8e-05 Succinyl-CoA + 0.08899 L-Cysteine + 0.000223 Tetrahydrofolate + 0.004512 Cl- + 0.4378 L-Leucine + 0.02481 dATP + 0.03327 Putrescine + 0.0921 L-Histidine + 0.000223 5-10-Methylenetetrahydrofolate + 0.2148 L-Proline + 0.2342 L-Asparagine + 0.003008 Co2+ + 0.4119 L-Valine + 0.2465 L-Threonine + 0.000223 10-Formyltetrahydrofolate + 0.000223 Chorismate + 0.000223 Riboflavin + 0.02561 dGTP + 0.007519 Mg + 0.006744 Spermidine + 0.2823 L-Isoleucine + 0.000223 5-Methyltetrahydrofolate + 0.02561 dCTP + 0.02481 TTP + 0.000223 Siroheme + 5.5e-05 Bactoprenyl diphosphate + 0.006767 Fe2+ + 0.006767 fe3 + 0.001345 two linked disacharide tripeptide murein units (uncrosslinked, middle of chain) + 0.000605 two disacharide linked murein units, tripeptide crosslinked tetrapeptide (A2pm->D-ala) (middle of chain) + 0.005381 two linked disacharide tetrapeptide murein units (uncrosslinked, middle of chain) + 0.005448 two disacharide linked murein units, tetrapeptide corsslinked tetrapeptide (A2pm->D-ala) (middle of chain) + 0.000673 three disacharide linked murein units (tetrapeptide crosslinked tetrapeptide (A2pm->D-ala) & tetrapeptide corsslinked tetrapeptide (A2pm->D-ala)) (middle of chain) -> 59.81 ADP + 58.8062 Phosphate + 0.7498 PPi + 59.81 H+ + Biomass | cytosol | - | - | -
2,3-Diaminopropionate ammonia-lyase | H2O + H+ + 2,3-Diaminopropionate -> 2 NH3 + Pyruvate | cytosol | 4.3.1.15 | - | -
Cystathionine L-homocysteine-lyase (deaminating) | H2O + Cystathionine <-> NH3 + Pyruvate + Homocysteine | cytosol | 4.4.1.8 | - | -
2-Acetolactate pyruvate-lyase (carboxylating) | TPP + ALCTT <-> Pyruvate + 2-Hydroxyethyl-ThPP | cytosol | 2.2.1.6 | - | -
rxn05938 | CoA + Pyruvate + Oxidizedferredoxin -> CO2 + Acetyl-CoA + H+ + Reducedferredoxin | cytosol | 1.2.7.1 | - | -
Acetyl-CoA:citrate CoA-transferase | Acetyl-CoA + Citrate <-> Acetate + (3S)-Citryl-CoA | cytosol | 2.8.3.10 | - | -
O-Acetylhomoserine succinate-lyase (adding cysteine) | Selenocysteine + O-Acetylhomoserine <-> Acetate + H+ + Selenocystathionine | cytosol | 2.5.1.48 | - | -
Acetate:citrate-(pro-3S)-lyase(thiol-form) ligase (AMP-forming) | ATP + Acetate + H+ + Citrate (pro-3S)-lyase (thiol form) <-> PPi + AMP + Citrate (pro-3S)-lyase (acetyl form) | cytosol | 6.2.1.22 | - | -
Selenocystathionine Lysteine-lyase (deaminating) | H2O + Selenocystathionine <-> NH3 + 2-Oxobutyrate + Selenocysteine | cytosol | 4.4.1.1 | - | -
(S)-2-Aceto-2-hydroxybutanoate pyruvate-lyase (carboxylating) | 2-Oxobutyrate + 2-Hydroxyethyl-ThPP -> TPP + 2-Aceto-2-hydroxybutanoate | cytosol | 2.2.1.6 | - | -
D-xylulose-5-phosphate:thiamin diphosphate | TPP + D-Xylulose5-phosphate <-> Glyceraldehyde3-phosphate + 2-(1,2-Dihydroxyethyl)-TPP | cytosol | 2.2.1.1, 2.2.1.3 | - | -
D-Sedoheptulose-7-phosphate:thiamin diphosphate | TPP + Sedoheptulose7-phosphate <-> ribose-5-phosphate + 2-(1,2-Dihydroxyethyl)-TPP | cytosol | 2.2.1.1 | - | -
2-oxobutanoate:ferredoxin 2-oxidoreductase (CoA-propionylating) | CoA + 2-Oxobutyrate + Oxidizedferredoxin <-> CO2 + H+ + Propionyl-CoA + Reducedferredoxin | cytosol | 1.2.7.1, 1.2.7.2 | - | -
L-Glutamate:ferredoxin oxidoreductase (transaminating) | 2 L-Glutamate + Oxidizedferredoxin <-> 2-Oxoglutarate + L-Glutamine + 2 H+ + Reducedferredoxin | cytosol | 1.4.7.1 | - | -
dTDP-4-acetamido-4,6-dideoxy-D-glucose:2-oxoglutarate | CoA + 2-Oxoglutarate + H+ + dTDP-4-acetamido-4,6-dideoxy-D-glucose <-> Acetyl-CoA + L-Glutamate + dTDP-4-oxo-6-deoxy-D-glucose | cytosol | 2.6.1.33 | - | -
Acetyl-CoA:maltose O-acetyltransferase | Acetyl-CoA + Maltose -> CoA + Acetyl-maltose | cytosol | 2.3.1.79 | - | -
KAS8 | 14 NADPH + Acetyl-CoA + 20 H+ + 7 Malonyl-CoA -> 6 H2O + 14 NADP + 8 CoA + 7 CO2 + Palmitate | cytosol | 2.3.1.41 | - | -
b-ketoacyl synthetase (n-C14:0) | 12 NADPH + Acetyl-CoA + 17 H+ + 6 Malonyl-CoA -> 5 H2O + 12 NADP + 7 CoA + 6 CO2 + Myristic acid | cytosol | 2.3.1.41 | - | -
Acetyl-CoA:carbon-dioxide ligase (ADP-forming) | Acetyl-CoA + Carboxybiotin-carboxyl-carrier protein -> Malonyl-CoA + Holo-[carboxylase] | cytosol | 6.4.1.2 | - | -
KAS1 | 10 NADPH + 14 H+ + 5 Malonyl-CoA + Isobutyryl-CoA -> 4 H2O + 10 NADP + 6 CoA + 5 CO2 + fa1 | cytosol | 2.3.1.41 | - | -
FACOAL140(ISO) | ATP + CoA + H+ + fa1 -> PPi + AMP + fa1coa | cytosol | 6.2.1.3 | - | -
G3POA_BS | Glycerol-3-phosphate + 0.1 Palmitoyl-CoA + 0.03 strcoa + 0.03 Myristoyl-CoA + 0.07 fa11coa + 0.17 fa12coa + 0.01 fa1coa + 0.2 fa3coa + 0.34 fa4coa + 0.05 fa6coa <-> CoA + 0.01 1ag3p_BS | cytosol | 2.3.1.15 | - | -
glycerol-3-phosphate O-acyltransferase | Glycerol-3-phosphate + 0.1 Palmitoyl-CoA + 0.03 strcoa + 0.03 Myristoyl-CoA + 0.07 Iso-C17:0 CoA + 0.17 Anteiso-C17:0 CoA + 0.01 Iso-C14:0 CoA + 0.2 Iso-C15:0 CoA + 0.34 Anteiso-C15:0 CoA + 0.05 Iso-C16:0 CoA <-> CoA + 0.01 1ag3p_BS | cytosol | 2.3.1.15 | - | -
isotetradecanoyl-glycerol-3-phosphate O-acyltransferase | Glycerol-3-phosphate + fa1coa -> CoA + 1-isotetradecanoyl-sn-glycerol 3-phosphate | cytosol | 2.3.1.15 | - | -
fatty-acid--CoA ligase (Iso-C14:0) | ATP + CoA + H+ + fa1 -> PPi + AMP + Iso-C14:0 CoA | cytosol | 6.2.1.3 | - | -
KAS11 | 12 NADPH + 17 H+ + 6 Malonyl-CoA + Isovaleryl-CoA -> 5 H2O + 12 NADP + 7 CoA + 6 CO2 + fa11 | cytosol | 2.3.1.41 | - | -
FACOAL170(ISO) | ATP + CoA + H+ + fa11 -> PPi + AMP + fa11coa | cytosol | 6.2.1.3 | - | -
isoheptadecanoyl-glycerol-3-phosphate O-acyltransferase | Glycerol-3-phosphate + fa11coa -> CoA + 1-isoheptadecanoyl-sn-glycerol 3-phosphate | cytosol | 2.3.1.15 | - | -
fatty-acid--CoA ligase (Iso-C17:0) | ATP + CoA + H+ + fa11 -> PPi + AMP + Iso-C17:0 CoA | cytosol | 6.2.1.3 | - | -
KAS12 | 12 NADPH + 17 H+ + 6 Malonyl-CoA + 2-Methylbutyryl-CoA -> 5 H2O + 12 NADP + 7 CoA + 6 CO2 + fa12 | cytosol | 2.3.1.41 | - | -
FACOAL170(anteiso) | ATP + CoA + H+ + fa12 -> PPi + AMP + fa12coa | cytosol | 6.2.1.3 | - | -
anteisoheptadecanoyl-glycerol-3-phosphate O-acyltransferase | Glycerol-3-phosphate + fa12coa -> CoA + 1-anteisoheptadecanoyl-sn-glycerol 3-phosphate | cytosol | 2.3.1.15 | - | -
fatty-acid--CoA ligase (anteiso-C17:0) | ATP + CoA + H+ + fa12 -> PPi + AMP + Anteiso-C17:0 CoA | cytosol | 6.2.1.3 | - | -
KAS3 | 10 NADPH + 14 H+ + 5 Malonyl-CoA + Isovaleryl-CoA -> 4 H2O + 10 NADP + 6 CoA + 5 CO2 + fa3 | cytosol | 2.3.1.41 | - | -
FACOAL150(ISO) | ATP + CoA + H+ + fa3 -> PPi + AMP + fa3coa | cytosol | 6.2.1.3 | - | -
isopentadecanoyl-glycerol-3-phosphate O-acyltransferase | Glycerol-3-phosphate + fa3coa -> CoA + 1-isopentadecanoyl-sn-glycerol 3-phosphate | cytosol | 2.3.1.15 | - | -
fatty-acid--CoA ligase (Iso-C15:0) | ATP + CoA + H+ + fa3 -> PPi + AMP + Iso-C15:0 CoA | cytosol | 6.2.1.3 | - | -
KAS4 | 10 NADPH + 14 H+ + 5 Malonyl-CoA + 2-Methylbutyryl-CoA -> 4 H2O + 10 NADP + 6 CoA + 5 CO2 + fa4 | cytosol | 2.3.1.41 | - | -
FACOAL150(anteiso) | ATP + CoA + H+ + fa4 -> PPi + AMP + fa4coa | cytosol | 6.2.1.3 | - | -
anteisopentadecanoyl-glycerol-3-phosphate O-acyltransferase | Glycerol-3-phosphate + fa4coa -> CoA + 1-anteisopentadecanoyl-sn-glycerol 3-phosphate | cytosol | 2.3.1.15 | - | -
fatty-acid--CoA ligase (anteiso-C15:0) | ATP + CoA + H+ + fa4 -> PPi + AMP + Anteiso-C15:0 CoA | cytosol | 6.2.1.3 | - | -
KAS6 | 12 NADPH + 17 H+ + 6 Malonyl-CoA + Isobutyryl-CoA -> 5 H2O + 12 NADP + 7 CoA + 6 CO2 + fa6 | cytosol | 2.3.1.41 | - | -
FACOAL160(ISO) | ATP + CoA + H+ + fa6 -> PPi + AMP + fa6coa | cytosol | 6.2.1.3 | - | -
isohexadecanoyl-glycerol-3-phosphate O-acyltransferase | Glycerol-3-phosphate + fa6coa -> CoA + 1-isohexadecanoyl-sn-glycerol 3-phosphate | cytosol | 2.3.1.15 | - | -
fatty-acid--CoA ligase (Iso-C16:0) | ATP + CoA + H+ + fa6 -> PPi + AMP + Iso-C16:0 CoA | cytosol | 6.2.1.3 | - | -
b-ketoacyl synthetase (Anteiso-C17:1) | 11 NADPH + 16 H+ + 6 Malonyl-CoA + 2-Methylbutyryl-CoA <-> 5 H2O + 11 NADP + 7 CoA + 6 CO2 + Fatty acid (Anteiso-C17:1) | cytosol | 2.3.1.41 | - | -
fatty-acid--CoA ligase (anteiso-C17:1) | ATP + CoA + Fatty acid (Anteiso-C17:1) -> PPi + AMP + Anteiso-C17:1 CoA | cytosol | 6.2.1.3 | - | -
b-ketoacyl synthetase (n-C18:0) | 16 NADPH + Acetyl-CoA + 23 H+ + 8 Malonyl-CoA -> 7 H2O + 16 NADP + 9 CoA + 8 CO2 + ocdca | cytosol | 2.3.1.41 | - | -
fatty-acid-CoA ligase (octadecanoate transport via vectoral Co-A coupling) | ATP + CoA + H+ + ocdca -> PPi + AMP + strcoa | cytosol | 6.2.1.3 | - | -
b-ketoacyl synthetase (n-C18:1) | 15 NADPH + Acetyl-CoA + 22 H+ + 8 Malonyl-CoA -> 7 H2O + 15 NADP + 9 CoA + 8 CO2 + octadecenoate | cytosol | 2.3.1.41 | - | -
fatty-acid-CoA ligase (octadecenoate transport via vectoral Co-A coupling) | ATP + CoA + H+ + octadecenoate -> PPi + AMP + Octadecenoyl-CoA | cytosol | 6.2.1.3 | - | -
b-ketoacyl synthetase (Iso-C16:1) | 11 NADPH + 16 H+ + 6 Malonyl-CoA + Isobutyryl-CoA <-> 5 H2O + 11 NADP + 7 CoA + 6 CO2 + Fatty acid (Iso-C16:1) | cytosol | 2.3.1.41 | - | -
fatty-acid--CoA ligase (Iso-C16:1) | ATP + CoA + Fatty acid (Iso-C16:1) -> PPi + AMP + Iso-C16:1 CoA | cytosol | 6.2.1.3 | - | -
b-ketoacyl synthetase (n-C16:1) | 13 NADPH + Acetyl-CoA + 19 H+ + 7 Malonyl-CoA -> 6 H2O + 13 NADP + 8 CoA + 7 CO2 + hexadecenoate | cytosol | 2.3.1.41 | - | -
fatty-acid-CoA ligase (hexadecenoate transport via vectoral Co-A coupling) | ATP + CoA + H+ + hexadecenoate -> PPi + AMP + Hexadecenoyl-CoA | cytosol | 6.2.1.3 | - | -
b-ketoacyl synthetase (Iso-C17:1) | 11 NADPH + 16 H+ + 6 Malonyl-CoA + Isovaleryl-CoA <-> 5 H2O + 11 NADP + 7 CoA + 6 CO2 + Fatty acid (Iso-C17:1) | cytosol | 2.3.1.41 | - | -
fatty-acid--CoA ligase (Iso-C17:1) | ATP + CoA + Fatty acid (Iso-C17:1) -> PPi + AMP + Iso-C17:1 CoA | cytosol | 6.2.1.3 | - | -
D-glucose O-acetyltransferase | Acetyl-CoA + D-Glucose -> CoA + 6-Acetyl-D-glucose | cytosol | 2.3.1.79 | - | -
acetyl-CoA:phosphinothricin N-acetyltransferase | Acetyl-CoA + Phosphinothricin <-> CoA + N-Acetylphinothricin | cytosol | 2.3.1.183 | - | -
10-Formyltetrahydrofolate:L-glutamate ligase (ADP-forming) | ATP + L-Glutamate + 10-Formyltetrahydrofolate -> ADP + Phosphate + H+ + 10-Formyl-THF-L-glutamate | cytosol | 6.3.2.12, 6.3.2.17 | - | -
10-Formyltetrahydrofolyl L-glutamate:L-glutamate gamma-ligase | ATP + L-Glutamate + 10-Formyl-THF-L-glutamate -> ADP + Phosphate + H+ + 10-Formyl-THF-polyglutamate | cytosol | 6.3.2.17 | - | -
Aromatic-amino-acid:2-oxoglutarate aminotransferase | L-Glutamate + Aromatic oxo acid -> 2-Oxoglutarate + 3 H+ + Aromatic amino acid | cytosol | 2.6.1.57 | - | -
4-Hydroxy-L-glutamate:2-oxoglutarate aminotransferase | 2-Oxoglutarate + 4-Hydroxy-L-glutamate <-> L-Glutamate + 4-Hydroxy-2-oxoglutarate | cytosol | 2.6.1.23, 2.6.1.1 | - | -
D-Lysine:2-oxoglutarate aminotransferase | 2-Oxoglutarate + D-Lysine <-> L-Glutamate + 2-Oxo-6-aminocaproate | cytosol | 2.6.1.21 | - | -
2-oxoglutarate synthase (rev) | CO2 + H+ + Succinyl-CoA + Reducedferredoxin <-> CoA + 2-Oxoglutarate + Oxidizedferredoxin | cytosol | 1.2.7.3 | - | -
rxn11732 | NADH + 2-Oxoglutarate + H+ -> NAD + 2-Hydroxyglutarate | cytosol | 1.1.1.95 | - | -
Reduced ferredoxin:H+ oxidoreductase | 2 Oxidizedferredoxin + H2 -> 2 H+ + 2 Reducedferredoxin | cytosol | 1.12.7.2 | - | -
Ferredoxin:NADP+ oxidoreductase | NADP + H+ + Reducedferredoxin <-> NADPH + Oxidizedferredoxin | cytosol | 1.18.1.2 | - | -
Phosphoenolpyruvate:protein-L-histidine N-pros-phosphotransferase | Pyruvate + H+ + Protein N-pros-phosphohistidine -> Phosphoenolpyruvate + Protein histidine | cytosol | 2.7.3.9 | - | -
UTP:pyruvate O2-phosphotransferase | UDP + Phosphoenolpyruvate -> Pyruvate + UTP | cytosol | 2.7.1.40 | - | -
PDH2 | CoA + Pyruvate + FMN + H+ -> CO2 + Acetyl-CoA + FMNH2 | cytosol | 1.2.7.1 | - | -
TMDSf | 5-10-Methylenetetrahydrofolate + dUMP + FMNH2 <-> FMN + Tetrahydrofolate + dTMP | cytosol | 2.1.1.45 | - | -
5,6,7,8-Tetrahydrofolate:NAD+ oxidoreductase | NAD + Tetrahydrofolate -> NADH + 3 H+ + Folate | cytosol | 1.5.1.3 | - | -
5,6,7,8-Tetrahydrofolate:NADP+ oxidoreductase | NADP + Tetrahydrofolate -> NADPH + 3 H+ + Folate | cytosol | 1.5.1.3 | - | -
4-oxalcitromalate aldolase | 4-oxalcitromalate <-> Pyruvate + Oxaloacetate | cytosol | 4.1.3.17 | - | -
rxn90005 | Pyruvate + TTP <-> Phosphoenolpyruvate + dTDP | cytosol | 2.7.1.40 | - | -
UTP:D-fructose-6-phosphate 1-phosphotransferase | UTP + D-fructose-6-phosphate -> UDP + D-fructose-1,6-bisphosphate | cytosol | 2.7.1.11 | - | -
UTP:Sedoheptulose 7-phosphate 1-phosphotransferase | UTP + Sedoheptulose7-phosphate -> UDP + Sedoheptulose 1,7-bisphosphate | cytosol | 2.7.1.11 | - | -
UDP-N-acetylglucosamine diphosphorylase | UTP + N-Acetyl-D-glucosamine1-phosphate <-> PPi + UDP-N-acetyl-D-galactosamine | cytosol | 2.7.7.23 | - | -
UDP-N-acetyl-D-galactosamine:D-glucuronyl-N-acetyl-1,3-beta-D- | UDP-N-acetyl-D-galactosamine + D-Glucuronyl-N-acetyl-1,3-beta-D-galactosaminylproteoglycan <-> UDP + N-Acetyl-beta-D-galactosaminyl-1,4-beta-D-glucuronyl-N-acetyl-1,3- beta-D-galactosaminylproteoglycan | cytosol | 2.4.1.175 | - | -
UDP-N-acetyl-D-galactosamine pyrophosphohydrolase (periplasm) | H2O + UDP-N-acetyl-D-galactosamine -> UMP + N-Acetyl-D-galactosamine 1-phosphate | cytosol | 3.6.1.45 | - | -
UDPMurAc(oyl-L-Ala-D-gamma-Glu-L-Lys-D-Ala-D-Ala):undecaprenyl- | Undecaprenylphosphate + UDP-N-acetylmuramoyl-L-alanyl-D-glutamyl-L-lysyl-D-alanyl-D-alanine <-> UMP + N-acetylmuramoyl-L-alanyl-D-glutamyl-L-lysyl-D-alanyl-D-alanine-diphosphoundecaprenol | cytosol | 2.7.8.13 | - | -
UDP-N-acetylglucosamine-N-acetylmuramyl-(pentapeptide)pyrophosphoryl-undecaprenol N-acetylglucosamine transferase | UDP-N-acetylglucosamine + N-acetylmuramoyl-L-alanyl-D-glutamyl-L-lysyl-D-alanyl-D-alanine-diphosphoundecaprenol <-> UDP + Undecaprenyl-diphospho-N-acetylmuramoyl-(N-acetylglucosamine)-L-alanyl-D-glutamyl-L-lysyl-D-alanyl-D-alanine | cytosol | 2.4.1.227 | - | -
Undecaprenyl-diphospho-N-acetylmuramoyl-(N-acetylglucosamine)- | ATP + NH3 + Undecaprenyl-diphospho-N-acetylmuramoyl-(N-acetylglucosamine)-L-alanyl-D-glutamyl-L-lysyl-D-alanyl-D-alanine -> ADP + Phosphate + H+ + Undecaprenyl-diphospho-N-acetylmuramoyl-(N-acetylglucosamine)-L-alanyl-D-glutaminyl-L-lysyl-D-alanyl-D-alanine | cytosol | 6.3.1.2 | - | -
N-acetyl-D-galactosamine 1-phosphatase (periplasm) | H2O + N-Acetyl-D-galactosamine 1-phosphate -> Phosphate + H+ + N-Acetyl-D-chondrosamine | cytosol | 3.1.3.10 | - | -
D-Glucose-6-phosphate ketol-isomerase | D-glucose-6-phosphate <-> D-fructose-6-phosphate | cytosol | 5.3.1.9 | - | -
Pyrophosphate:D-fructose-6-phosphate 1-phosphotransferase | PPi + D-fructose-6-phosphate -> Phosphate + H+ + D-fructose-1,6-bisphosphate | cytosol | 2.7.1.90 | - | -
CTP:D-fructose-6-phosphate 1-phosphotransferase | CTP + D-fructose-6-phosphate -> CDP + D-fructose-1,6-bisphosphate | cytosol | 2.7.1.11 | - | -
ITP:D-fructose-6-phosphate 1-phosphotransferase | ITP + D-fructose-6-phosphate -> IDP + D-fructose-1,6-bisphosphate | cytosol | 2.7.1.11 | - | -
adentylate kinase (ITP) | AMP + ITP <-> ADP + IDP | cytosol | 2.7.4.3 | - | -
D-Mannose-6-phosphate ketol-isomerase | D-mannose-6-phosphate <-> D-fructose-6-phosphate | cytosol | 5.3.1.8 | - | -
Glycerophosphodiester glycerophosphohydrolase | H2O + Glycerophosphodiester -> Alcohol + Glycerol-3-phosphate | cytosol | 3.1.4.46 | - | -
glycerol-3-phosphate acyltransferase (C12:0) | Glycerol-3-phosphate + Dodecanoyl-ACP -> ACP + 1-dodecanoyl-sn-glycerol 3-phosphate | cytosol | 2.3.1.15 | - | -
tetradecanoyl-ACP:[acyl-carrier-protein] transferase | CoA + Myristoyl-ACP <-> Myristoyl-CoA + ACP | cytosol | 2.3.1.1 | - | -
myristoyl-glycerol-3-phosphate O-acyltransferase | Glycerol-3-phosphate + Myristoyl-CoA -> CoA + 1-tetradecanoyl-sn-glycerol 3-phosphate | cytosol | 2.3.1.15 | - | -
glycerol-3-phosphate acyltransferase (C14:1) | Glycerol-3-phosphate + Tetradecenoyl-ACP <-> ACP + 1-tetradec-7-enoyl-sn-glycerol 3-phosphate | cytosol | 2.3.1.15 | - | -
glycerol-3-phosphate acyltransferase (C18:1) | Glycerol-3-phosphate + Octadecenoyl-ACP <-> ACP + 1-octadec-11-enoyl-sn-glycerol 3-phosphate | cytosol | 2.3.1.15 | - | -
b-ketoacyl synthetase (Iso-C13:0) | 6 NADPH + 9 H+ + 3 Malonyl-acyl-carrierprotein- + Iso-C7:0 ACP <-> 3 H2O + 6 NADP + 3 CO2 + 3 ACP + Iso-C13:0 ACP | cytosol | 2.3.1.41 | - | -
b-ketoacyl synthetase (Iso-C14:0) | 8 NADPH + 12 H+ + 4 Malonyl-acyl-carrierprotein- + Iso-C6:0 ACP <-> 4 H2O + 8 NADP + 4 CO2 + 4 ACP + Iso-C14:0 ACP | cytosol | 2.3.1.41 | - | -
b-ketoacyl synthetase (Iso-C15:0) | 8 NADPH + 12 H+ + 4 Malonyl-acyl-carrierprotein- + Iso-C7:0 ACP <-> 4 H2O + 8 NADP + 4 CO2 + 4 ACP + iso-C15:0 ACP | cytosol | 2.3.1.41 | - | -
b-ketoacyl synthetase (C15:0) | 10 NADPH + 15 H+ + 5 Malonyl-acyl-carrierprotein- + Fatty Acid (n-C5:0 ACP) <-> 5 H2O + 10 NADP + 5 CO2 + 5 ACP + pentadecanoyl-ACP (n-C15:0ACP) | cytosol | 2.3.1.41 | - | -
b-ketoacyl synthetase (Iso-C16:0) | 10 NADPH + 15 H+ + 5 Malonyl-acyl-carrierprotein- + Iso-C6:0 ACP <-> 5 H2O + 10 NADP + 5 CO2 + 5 ACP + Iso-C16:0 ACP | cytosol | 2.3.1.41 | - | -
b-ketoacyl synthetase (Iso-C17:0) | 10 NADPH + 15 H+ + 5 Malonyl-acyl-carrierprotein- + Iso-C7:0 ACP <-> 5 H2O + 10 NADP + 5 CO2 + 5 ACP + Iso-C17:0 ACP | cytosol | 2.3.1.41 | - | -
b-ketoacyl synthetase (C17:0) | 12 NADPH + 18 H+ + 6 Malonyl-acyl-carrierprotein- + Fatty Acid (n-C5:0 ACP) <-> 6 H2O + 12 NADP + 6 CO2 + 6 ACP + heptadecanoyl-ACP (n-C17:0ACP) | cytosol | 2.3.1.41 | - | -
glycerol-3-phosphate acyltransferase (C14:0) | Glycerol-3-phosphate + Myristoyl-ACP -> ACP + 1-tetradecanoyl-sn-glycerol 3-phosphate | cytosol | 2.3.1.15 | - | -
glycerol-3-phosphate acyltransferase (C16:0) | Glycerol-3-phosphate + Palmitoyl-ACP -> ACP + 1-hexadecanoyl-sn-glycerol 3-phosphate | cytosol | 2.3.1.15 | - | -
glycerol-3-phosphate acyltransferase (C16:1) | Glycerol-3-phosphate + Hexadecenoyl-ACP -> ACP + 1-hexadec-9-enoyl-sn-glycerol 3-phosphate | cytosol | 2.3.1.15 | - | -
glycerol-3-phosphate acyltransferase (C18:0) | Glycerol-3-phosphate + Octadecanoyl-ACP -> ACP + 1-octadecanoyl-sn-glycerol 3-phosphate | cytosol | 2.3.1.15 | - | -
Phosphatidylglycerol synthase (n-C12:0) | Glycerol-3-phosphate + CDP-1,2-didodecanoylglycerol <-> CMP + Phosphatidylglycerophosphate didodecanoyl | cytosol | 2.7.8.5 | - | -
Phosphatidylglycerol synthase (n-C14:0) | Glycerol-3-phosphate + CDP-1,2-ditetradecanoylglycerol <-> CMP + Phosphatidylglycerophosphate ditetradecanoyl | cytosol | 2.7.8.5 | - | -
Phosphatidylglycerol synthase (n-C14:1) | Glycerol-3-phosphate + CDP-1,2-ditetradec-7-enoylglycerol <-> CMP + Phosphatidylglycerophosphate ditetradec-7-enoyl | cytosol | 2.7.8.5 | - | -
Phosphatidylglycerol synthase (n-C16:0) | Glycerol-3-phosphate + CDP-1,2-dihexadecanoylglycerol -> CMP + Phosphatidylglycerophosphate dihexadecanoyl | cytosol | 2.7.8.5 | - | -
Phosphatidylglycerol synthase (n-C16:1) | Glycerol-3-phosphate + CDP-1,2-dihexadec-9-enoylglycerol <-> CMP + Phosphatidylglycerophosphate dihexadec-9-enoyl | cytosol | 2.7.8.5 | - | -
Phosphatidylglycerol synthase (n-C18:0) | Glycerol-3-phosphate + CDP-1,2-dioctadecanoylglycerol <-> CMP + Phosphatidylglycerophosphate dioctadecanoyl | cytosol | 2.7.8.5 | - | -
Phosphatidylglycerol synthase (n-C18:1) | Glycerol-3-phosphate + CDP-1,2-dioctadec-11-enoylglycerol <-> CMP + Phosphatidylglycerophosphate dioctadec-11-enoyl | cytosol | 2.7.8.5 | - | -
palmitoyl-glycerol-3-phosphate O-acyltransferase | Glycerol-3-phosphate + Palmitoyl-CoA -> CoA + 1-hexadecanoyl-sn-glycerol 3-phosphate | cytosol | 2.3.1.15 | - | -
isoheptadecanoyl-CDPdiacylglycerol:sn-glycerol-3-phosphate 3-phosphatidyltransferase | Glycerol-3-phosphate + CDP-1,2-diisoheptadecanoylglycerol -> CMP + Diisoheptadecanoylphosphatidylglycerophosphate | cytosol | 2.7.8.5 | - | -
anteisoheptadecanoyl-CDPdiacylglycerol:sn-glycerol-3-phosphate 3-phosphatidyltransferase | Glycerol-3-phosphate + CDP-1,2-dianteisoheptadecanoylglycerol -> CMP + Dianteisoheptadecanoylphosphatidylglycerophosphate | cytosol | 2.7.8.5 | - | -
isotetradecanoyl-CDPdiacylglycerol:sn-glycerol-3-phosphate 3-phosphatidyltransferase | Glycerol-3-phosphate + CDP-1,2-diisotetradecanoylglycerol -> CMP + Diisotetradecanoylphosphatidylglycerophosphate | cytosol | 2.7.8.5 | - | -
isopentadecanoyl-CDPdiacylglycerol:sn-glycerol-3-phosphate 3-phosphatidyltransferase | Glycerol-3-phosphate + CDP-1,2-diisopentadecanoylglycerol -> CMP + Diisopentadecanoylphosphatidylglycerophosphate | cytosol | 2.7.8.5 | - | -
anteisopentadecanoyl-CDPdiacylglycerol:sn-glycerol-3-phosphate 3-phosphatidyltransferase | Glycerol-3-phosphate + CDP-1,2-dianteisopentadecanoylglycerol -> CMP + Dianteisopentadecanoylphosphatidylglycerophosphate | cytosol | 2.7.8.5 | - | -
isohexadecanoyl-CDPdiacylglycerol:sn-glycerol-3-phosphate 3-phosphatidyltransferase | Glycerol-3-phosphate + CDP-1,2-diisohexadecanoylglycerol -> CMP + Diisohexadecanoylphosphatidylglycerophosphate | cytosol | 2.7.8.5 | - | -
Glycerone phosphate phosphohydrolase (alkaline optimum) | H2O + Glycerone-phosphate -> Phosphate + H+ + Glycerone | cytosol | 3.1.3.1 | - | -
Dethiobiotin:sulfur sulfurtransferase | 2 S + Dethiobiotin -> BIOT + H2S | cytosol | 2.8.1.6 | - | -
Biotin:apo-[acetyl-CoA:carbondioxide ligase (ADP-forming)] ligase | ATP + H+ + BIOT + Apo-[acetyl-CoA carboxylase] -> PPi + AMP + Holo-[acetyl-CoA carboxylase] | cytosol | 6.3.4.15 | - | -
2-Methylpropanoyl-CoA CoA-carbonylmutase | Isobutyryl-CoA <-> Butyryl-CoA | cytosol | 5.4.99.13 | - | -
sn-Glycero-3-phospho-1-inositol glycerophosphohydrolase | H2O + sn-glycero-3-Phospho-1-inositol -> Glycerol-3-phosphate + L-Inositol | cytosol | 3.1.4.44, 3.1.4.46 | - | -
5-Methyltetrahyfrofolate:(acceptor) oxidoreductase | 5-10-Methylenetetrahydrofolate + FADH2 <-> FAD + 5-Methyltetrahydrofolate | cytosol | 1.5.1.20, 1.7.99.5 | - | -
S-(5-deoxy-D-ribos-5-yl)-L-homocysteine homocysteine-lyase | H2O + S-Ribosylhomocysteine -> D-Ribose + Homocysteine | cytosol | 4.4.1.21 | - | -
citrate hydro-lyase | Citrate <-> Isocitrate | cytosol | 4.2.1.3 | - | -
Lactose 6-phosphate galactohydrolase | H2O + Lactose-6-phosphate -> Phosphate + H+ + LACT | cytosol | 3.2.1.23 | - | -
Lactose galactohydrolase | H2O + LACT -> D-Glucose + Galactose | cytosol | 3.2.1.108, 3.2.1.23 | - | -
Amylomaltase (maltohexaose) | Maltose + Maltohexaose <-> D-Glucose + Maltoheptaose | cytosol | 2.4.1.25 | - | -
Glucokinase | ATP + D-Glucose -> ADP + beta-D-Glucose 6-phosphate | cytosol | 2.7.1.2 | - | -
beta-glucosidase (methyl-alpha-D-glucoside) | H2O + alpha-Methyl-D-glucoside <-> D-Glucose + Methanol | cytosol | 3.2.1.21 | - | -
beta-glucosidase | H2O + beta-Methylglucoside <-> D-Glucose + Methanol | cytosol | 3.2.1.21 | - | -
Protein-L-glutamate-O4-methyl-ester acylhydrolase | H2O + Protein glutamate methyl ester <-> H+ + Methanol + Protein glutamate | cytosol | 3.1.1.61 | - | -
S-Adenosyl-L-methionine:protein-L-glutamate O-methyltransferase | S-Adenosyl-L-methionine + Protein glutamate -> S-Adenosyl-homocysteine + Protein glutamate methyl ester | cytosol | 2.1.1.80 | - | -
aldose-1-epimerase | beta D-Galactose <-> Galactose | cytosol | 5.1.3.3 | - | -
butanoate:NAD+ delta2-oxidoreductase | NADH + H+ + 2-Butenoate -> NAD + Butyrate | cytosol | 1.3.1.31 | - | -
CTP:Sedoheptulose 7-phosphate 1-phosphotransferase | CTP + Sedoheptulose7-phosphate -> CDP + Sedoheptulose 1,7-bisphosphate | cytosol | 2.7.1.11 | - | -
ITP:Sedoheptulose 7-phosphate 1-phosphotransferase | ITP + Sedoheptulose7-phosphate -> IDP + Sedoheptulose 1,7-bisphosphate | cytosol | 2.7.1.11 | - | -
ATP:kanamycin 3'-O-phosphotransferase | ATP + Kanamycin A -> ADP + Kanamycin 3'-phosphate | cytosol | 2.7.1.95 | - | -
3-Hydroxy-2-methylpropanoate:NAD+ oxidoreductase | NADH + H+ + 3-Oxo-2-methylpropanoate -> NAD + 3-Hydroxyisobutyrate | cytosol | 1.1.1.31, 1.1.1.35 | - | -
Pyrimidine-5'-nucleotide phosphoribo(deoxyribo)hydrolase | H2O + Pyrimidine 5'-nucleotide -> 3 H+ + ribose-5-phosphate + Pyrimidine | cytosol | 3.2.2.10 | - | -
Pyrimidine-nucleoside:orthophosphate alpha-D-ribosyltransferase | Phosphate + N-D-Ribosylpyrimidine <-> Pyrimidine + Ribose 1-phosphate | cytosol | 2.4.2.2 | - | -
Purine nucleoside:orthophosphate ribosyltransferase | Phosphate + H+ + Nebularine <-> Purine + Ribose 1-phosphate | cytosol | 2.4.2.1 | - | -
ATP:streptomycin 3''-adenylyltransferase | ATP + Streptomycin -> PPi + 3''-Adenylylstreptomycin | cytosol | 2.7.7.47 | - | -
Shikimate:NADP+ 5-oxidoreductase | NADPH + H+ + 5-Dehydroshikimate -> NADP + Shikimate | cytosol | 1.1.1.25 | - | -
O-Succinyl-L-homoserine succinate-lyase (adding cysteine) | Succinate + Cystathionine <-> L-Cysteine + O-Succinyl-L-homoserine | cytosol | 2.5.1.48, 4.2.99.9 | - | -
thiazole phosphate synthesis (xylulose 5-phosphate), yeast-specific | Glycine + H+ + L-Cysteine + D-Xylulose5-phosphate + O-Acetyl-L-homoserine -> 3 H2O + CO2 + NH3 + Pyruvate + Acetate + GABA + 4-Methyl-5--2-phosphoethyl-thiazole | cytosol | - | - | -
phosphopantothenate-cysteine ligase | CTP + L-Cysteine + 4-phosphopantothenate -> Phosphate + H+ + CDP + (R)-4'-Phosphopantothenoyl-L-cysteine | cytosol | 6.3.2.5 | - | -
L-Arabinono-1,5-lactone lactonohydrolase | H2O + L-Arabinono-1,5-lactone -> H+ + L-Arabinonate | cytosol | 3.1.1.17 | - | -
(R)-10-Hydroxystearate 10-hydro-lyase | H2O + Oleate -> (R)-10-Hydroxystearate | cytosol | 4.2.1.53 | - | -
D-O-Phosphoserine phosphohydrolase | H2O + D-O-Phosphoserine -> Phosphate + H+ + D-Serine | cytosol | 3.1.3.3 | - | -
dTDPglucose 4-epimerase | dTDPglucose <-> dTDP-galactose | cytosol | 5.1.3.2 | - | -
3',5'-Cyclic-nucleotide 5'-nucleotidohydrolase | H2O + 3',5'-Cyclic nucleotide -> Nucleoside 5'-phosphate | cytosol | 3.1.4.17 | - | -
Galactosylglycerol galactohydrolase | H2O + Galactosylglycerol -> Glycerol + Galactose | cytosol | 3.2.1.23 | - | -
N-Acetylmuramoyl-Ala amidohydrolase | H2O + N-Acetylmuramoyl-Ala <-> L-Alanine + N-Acetyl-D-muramoate | cytosol | 3.5.1.28 | - | -
N-Acetylmuramoyl-Ala amidohydrolase | H2O + N-Acetylmuramoyl-Ala <-> L-Alanine + N-Acetylmuramate | cytosol | 3.5.1.28 | - | -
Trihexosylceramide N-acetylhexosaminohydrolase | H2O + Globoside -> N-Acetyl-D-chondrosamine + Trihexosylceramide | cytosol | 3.2.1.52 | - | -
3-Phospho-D-erythronate hydro-lyase | 3-Phospho-D-erythronate <-> H2O + Phosphoenol-4-deoxy-3-tetrulosonate | cytosol | 4.2.1.11 | - | -
(S)-4-Amino-5-oxopentanoate:NADP+ 5-oxidoreductase | NADP + Phosphate + L-Glutamate1-semialdehyde <-> NADPH + L-Glutamyl 1-phosphate | cytosol | 1.2.1.41 | - | -
Glycoprotein-N-acetyl-D-glucosaminyl-phospho-D-mannose | H2O + Glycoprotein N-acetyl-D-glucosaminyl-phospho-D-mannose -> N-Acetyl-D-glucosamine + Glycoprotein phospho-D-mannose | cytosol | 3.1.4.45 | - | -
Glycodeoxycholate amidohydrolase | H2O + Glycodeoxycholate <-> Glycine + Deoxycholate | cytosol | 3.5.1.24 | - | -
Taurodeoxycholate amidohydrolase | H2O + Taurodeoxycholate <-> Taurine + Deoxycholate | cytosol | 3.5.1.24 | - | -
rxn03129 | FADH2 + 3alpha,7alpha-Dihydroxy-5beta-cholest-24-enoyl-CoA -> FAD + 3alpha,7alpha-Dihydroxy-5beta-cholestanoyl-CoA | cytosol | 1.3.99.- | - | -
rxn03148 | FADH2 + 3alpha,7alpha,12alpha-Trihydroxy-5beta-cholest-24-enoyl-CoA -> FAD + 3alpha,7alpha,12alpha-Trihydroxy-5beta-cholestanoyl-CoA | cytosol | 1.3.99.- | - | -
ATP:L-methione S-adenosyltransferase | H2O + ATP + Selenomethionine <-> Phosphate + PPi + Se-Adenosylselenomethionine | cytosol | 2.5.1.6 | - | -
rxn03282 | NAD + 5beta-Cholestane-3alpha,7alpha,26-triol <-> NADH + H+ + 3alpha,7alpha-Dihydroxy-5beta-cholestan-26-al | cytosol | 1.1.1.1 | - | -
Bilirubin beta-diglucuronide glucuronosohydrolase | 2 H2O + 4 H+ + Bilirubin-bisglucuronoside -> 2 Glucuronate + D-Urobilinogen | cytosol | 3.2.1.31 | - | -
Bilirubin beta-diglucuronide glucuronosohydrolase | 2 H2O + 6 H+ + Bilirubin-bisglucuronoside + Donor <-> 2 Glucuronate + D-Urobilinogen + Oxidized donor | cytosol | 1.-.-.-, 3.2.1.31 | - | -
Undecaprenyl-diphospho-N-acetylmuramoyl-(N-acetylglucosamine)- | ATP + NH3 + Undecaprenyl-diphospho-N-acetylmuramoyl--N-acetylglucosamine-L-ala-D-glu-meso-2-6-diaminopimeloyl-D-ala-D-ala -> ADP + Phosphate + H+ + Undecaprenyl-diphospho-N-acetylmuramoyl-(N-acetylglucosamine)-L-alanyl-D-glutaminyl-meso-2,6-diaminopimeloyl-D-alanyl-D-alanine | cytosol | 6.3.1.2 | - | -
Gal-beta1->3GalNAc-beta1->4Gal-beta1->4Glc-beta1->1'Cer | H2O + GA1 -> Galactose + GA2 | cytosol | 3.2.1.23 | - | -
beta-D-Galactosyl-1,4-beta-D-glucosylceramide | H2O + GA2 -> N-Acetyl-D-chondrosamine + LacCer | cytosol | 3.2.1.52 | - | -
Acylneuraminyl hydrolase | H2O + GQ1 -> Neu5Ac + GT1b | cytosol | 3.2.1.18 | - | -
rxn03467 | H2O + GT1b -> Neu5Ac + GD1b | cytosol | 3.2.1.18 | - | -
rxn03548 | trans-3-Chloro-2-propene-1-ol -> 2 H+ + 3-Chloroallyl aldehyde | cytosol | 1.1.1.1 | - | -
rxn03549 | cis-3-Chloro-2-propene-1-ol -> 2 H+ + 3-Chloroallyl aldehyde | cytosol | 1.1.1.1 | - | -
2-Hydroxy-5-methyl-cis,cis-muconic semialdehyde formylhydrolase | H2O + 2-Hydroxy-5-methyl-cis,cis-muconic semialdehyde -> Formate + H+ + 2-Oxohex-trans-4-enoate | cytosol | 3.7.1.9 | - | -